Organism: Brucella daejeonensis. Proteins placed by automatic annotation (unreviewed entries).

Sub-pathway: L-tryptophan from chorismate
Step 1 of 5: anthranilate synthase (EC 4.1.3.27). Genes: FHS76_002415 (A0A7W9AY26)
  chorismate + L-glutamine = anthranilate + pyruvate + L-glutamate + H(+) [RHEA:21732]
Step 2 of 5: anthranilate phosphoribosyltransferase (EC 2.4.2.18). Genes: trpD (FHS76_001689, A0A7W9AWR3)
  N-(5-phospho-beta-D-ribosyl)anthranilate + diphosphate = 5-phospho-alpha-D-ribose 1-diphosphate + anthranilate [RHEA:11768]
Step 3 of 5: phosphoribosylanthranilate isomerase (EC 5.3.1.24). Genes: trpF (FHS76_000269, A0A7W9AU15)
  N-(5-phospho-beta-D-ribosyl)anthranilate = 1-(2-carboxyphenylamino)-1-deoxy-D-ribulose 5-phosphate [RHEA:21540]
Step 4 of 5: indole-3-glycerol-phosphate synthase (EC 4.1.1.48). Genes: trpC (FHS76_001688, A0A7W9AWP8)
  1-(2-carboxyphenylamino)-1-deoxy-D-ribulose 5-phosphate + H(+) = (1S,2R)-1-C-(indol-3-yl)glycerol 3-phosphate + CO2 + H2O [RHEA:23476]
Step 5 of 5: tryptophan synthase (EC 4.2.1.20). Genes: trpA (FHS76_000272, A0A7W9ATS4), trpB (FHS76_000270, A0A7W9AU23)
  (1S,2R)-1-C-(indol-3-yl)glycerol 3-phosphate + L-serine = D-glyceraldehyde 3-phosphate + L-tryptophan + H2O [RHEA:10532]

Pathway: L-tryptophan biosynthesis (amino-acid biosynthesis) in Brucella daejeonensis.
